AGORA2 Megamonas rupellensis DSM 19944: Histidine metabolism
Organism: Megamonas rupellensis DSM 19944
11 reactions and 13 genes.
Reactions are grouped by the subsystem they have in other AGORA2 strains.

1. ATP phosphoribosyltransferase (ATPPRT), EC 2.4.2.17
   ATP + 5-Phospho-alpha-D-ribose 1-diphosphate -> Diphosphate + 1-(5-Phosphoribosyl)-ATP  (cytoplasm)
   Genes: hisG or (unknown gene and hisZ)

2. phosphoribosyl-ATP pyrophosphatase (PRATPP), EC 3.6.1.31
   H2O + 1-(5-Phosphoribosyl)-ATP -> H+ + Diphosphate + 1-(5-Phosphoribosyl)-AMP  (cytoplasm)
   Genes: hisIE and hisIE

3. phosphoribosyl-AMP cyclohydrolase (PRAMPC), EC 3.5.4.19
   H2O + 1-(5-Phosphoribosyl)-AMP -> 1-(5-Phosphoribosyl)-5-[(5-phosphoribosylamino)methylideneamino]imidazole-4-carboxamide  (cytoplasm)
   Genes: hisIE and hisIE

4. 1-(5-phosphoribosyl)-5-[(5-phosphoribosylamino)methylideneamino)imidazole-4-carboxamide isomerase (PRMICI), EC 5.3.1.16
   1-(5-Phosphoribosyl)-5-[(5-phosphoribosylamino)methylideneamino]imidazole-4-carboxamide <-> 5-[(5-phospho-1-deoxyribulos-1-ylamino)methylideneamino]-1-(5-phosphoribosyl)imidazole-4-carboxamide  (cytoplasm)
   Genes: hisA

5. Imidazole-glycerol-3-phosphate synthase (IG3PS), EC 2.4.2.-
   L-glutamine + 5-[(5-phospho-1-deoxyribulos-1-ylamino)methylideneamino]-1-(5-phosphoribosyl)imidazole-4-carboxamide -> 5-Amino-1-(5-Phospho-D-ribosyl)imidazole-4-carboxamide + D-erythro-1-(Imidazol-4-yl)glycerol 3-phosphate + L-glutamate + H+  (cytoplasm)
   Genes: hisF and hisH

6. imidazoleglycerol-phosphate dehydratase (IGPDH), EC 4.2.1.19
   D-erythro-1-(Imidazol-4-yl)glycerol 3-phosphate -> H2O + 3-(Imidazol-4-yl)-2-oxopropyl phosphate  (cytoplasm)
   Genes: hisB

7. Histidinol-phosphate aminotransferase (EC 2.6.1.9) (HSTPTr)
   2-Oxoglutarate + L-Histidinol phosphate <-> L-glutamate + 3-(Imidazol-4-yl)-2-oxopropyl phosphate  (cytoplasm)
   Genes: hisC and unknown gene

8. histidinol-phosphatase (HISTP), EC 3.1.3.15
   H2O + L-Histidinol phosphate -> L-Histidinol + phosphate  (cytoplasm)
   Genes: F553_RS0110130 or F553_RS0101760 or F553_RS0109760

9. L-histidinol:NAD+ oxidoreductase (HISTDOX)
   L-Histidinol + NAD+ <-> H+ + L-Histidinal + NADH  (cytoplasm)
   Genes: hisD

10. L-histidinal:NAD+ oxidoreductase (HISTLOX)
   H2O + L-Histidinal + NAD+ -> 2 H+ + L-histidine + NADH  (cytoplasm)
   Genes: hisD

11. iad[c] amidohydrolase (INHINDH), EC 3.5.1.4
   H2O + Indole-3-acetamide -> indole-3-acetate + Ammonium  (cytoplasm)
   Genes: F553_RS0103210